Organism: Callithrix jacchus

Receptors in cell-cell communication lists:
- ITGAM: listed by ConnectomeDB2025; inferred from the human pair; PMID 2835359
- ITGB2: listed by ConnectomeDB2025; inferred from the human pair; PMID 2835359

Ligand: F10